Biotin biosynthesis in Colletotrichum asianum

Class: Cofactor biosynthesis. Proteins placed by automatic annotation (unreviewed entries).

Other members. Genes: GQ607_017618 (A0A8H3VX74), GQ607_014324 (A0A8H3VXJ7)
